Pathway: Type I diabetes mellitus - Bos indicus (zebu cattle)
KEGG pathway biu04940
Organism: Bos indicus (zebu cattle) (Eukaryotes > Animals > Mammals > Artiodactyla)
Projected from a reference pathway through KEGG orthologs, so not all of it need apply to this organism.
Class: Human Diseases > Endocrine and metabolic disease

[Interactions and regulation (reference wiring, genes placed by orthology)]
  CD80/CD86 activates CD28.
  FASLG/109570480 [TNFSF6] activates FAS.

[Genes]
  CPE (109571486): carboxypeptidase E isoform X1 [K01294; EC 3.4.17.10]
  109575204: LOW QUALITY PROTEIN: mast cell protease 3-like [K01353; EC 3.4.21.79]
  109575279: granzyme B-like [K01353; EC 3.4.21.79]
  109575715: duodenase-1 isoform X1 [K01353; EC 3.4.21.79]
  109575716: mast cell protease 1A-like [K01353; EC 3.4.21.79]
  109575719: duodenase-1-like [K01353; EC 3.4.21.79]
  109575720: duodenase-1-like [K01353; EC 3.4.21.79]
  109575773: duodenase-1 [K01353; EC 3.4.21.79]
  GAD2 (109567789): LOW QUALITY PROTEIN: glutamate decarboxylase 2 [K01580; EC 4.1.1.15]
  GAD1 (109576439): LOW QUALITY PROTEIN: glutamate decarboxylase 1 [K01580; EC 4.1.1.15]
  109577691: glutamate decarboxylase 1-like [K01580; EC 4.1.1.15]
  TNF (109577428): tumor necrosis factor [K03156]
  HSPD1 (109569043): 60 kDa heat shock protein, mitochondrial isoform X1 [K04077; EC 5.6.1.7]
  IL1A (109566132): interleukin-1 alpha [K04383]
  109570480: tumor necrosis factor ligand superfamily member 6 [K04389]
  FASLG (109570785): tumor necrosis factor ligand superfamily member 6 [K04389]
  FAS (109579171): tumor necrosis factor receptor superfamily member 6 [K04390]
  IL1B (109566133): interleukin-1 beta [K04519]
  INS (109554336): insulin isoform X1 [K04526]
  IFNG (109558719): interferon gamma [K04687]
  IL12A (109564477): interleukin-12 subunit alpha [K05406]
  CD80 (109576990): T-lymphocyte activation antigen CD80 [K05412]
  CD86 (109554436): T-lymphocyte activation antigen CD86 isoform X1 [K05413]
  IL12B (109561305): interleukin-12 subunit beta [K05425]
  IL2 (109571028): interleukin-2 [K05429]
  LTA (109577429): lymphotoxin-alpha [K05468]
  CD28 (109569809): T-cell-specific surface glycoprotein CD28 [K06470]
  109561936: H-2 class I histocompatibility antigen, Q10 alpha chain-like isoform X1 [K06751]
  109576723: LOW QUALITY PROTEIN: BOLA class I histocompatibility antigen, alpha chain BL3-6-like [K06751]
  109577067: BOLA class I histocompatibility antigen, alpha chain BL3-7-like isoform X1 [K06751]
  109577074: BOLA class I histocompatibility antigen, alpha chain BL3-6-like isoform X1 [K06751]
  109577076: BOLA class I histocompatibility antigen, alpha chain BL3-7-like isoform X1 [K06751]
  109577078: LOW QUALITY PROTEIN: BOLA class I histocompatibility antigen, alpha chain BL3-7-like [K06751]
  109577080: LOW QUALITY PROTEIN: BOLA class I histocompatibility antigen, alpha chain BL3-6-like [K06751]
  109577083: BOLA class I histocompatibility antigen, alpha chain BL3-7-like isoform X1 [K06751]
  109577088: BOLA class I histocompatibility antigen, alpha chain BL3-7 isoform X1 [K06751]
  109577113: LOW QUALITY PROTEIN: BOLA class I histocompatibility antigen, alpha chain BL3-7-like [K06751]
  109576545: DLA class II histocompatibility antigen, DR-1 beta chain-like [K06752]
  109576596: HLA class II histocompatibility antigen, DO alpha chain-like isoform X1 [K06752]
  109576666: DLA class II histocompatibility antigen, DR-1 beta chain-like [K06752]
  109576780: SLA class II histocompatibility antigen, DQ haplotype D alpha chain-like [K06752]
  109577038: SLA class II histocompatibility antigen, DQ haplotype D alpha chain-like [K06752]
  109577039: SLA class II histocompatibility antigen, DQ haplotype D alpha chain [K06752]
  109577041: LOW QUALITY PROTEIN: DLA class II histocompatibility antigen, DR-1 beta chain-like [K06752]
  109577042: HLA class II histocompatibility antigen, DR alpha chain [K06752]
  109577307: LOW QUALITY PROTEIN: HLA class II histocompatibility antigen, DM alpha chain [K06752]
  109577316: HLA class II histocompatibility antigen, DM beta chain isoform X1 [K06752]
  PTPRN2 (109558049): receptor-type tyrosine-protein phosphatase N2 [K07817; EC 3.1.3.48]
  PTPRN (109571103): receptor-type tyrosine-protein phosphatase-like N isoform X1 [K07817; EC 3.1.3.48]
  PRF1 (109553933): perforin-1 [K07818]
  ICA1 (109558246): islet cell auto antigen 1 [K19863]
